# Biosynthesis of various other secondary metabolites - Paenibacillus peoriae
KEGG pathway ppeo00997
Organism: Paenibacillus peoriae (Prokaryotes > Bacteria > Bacilli > Paenibacillus)
The steps and any description are KEGG's general ones. This genome's genes are matched to them by orthology.
Class: Metabolism > Biosynthesis of other secondary metabolites

## Reactions
  L-2,3-Diaminopropanoate => 2-[(L-Alanin-3-ylcarbamoyl)methyl]-2-hydroxybutanedioate. ATP + L-2,3-Diaminopropanoate + Citrate <=> AMP + Diphosphate + 2-[(L-Alanin-3-ylcarbamoyl)methyl]-2-hydroxybutanedioate (R12308, EC 6.3.2.54). Catalysed by L-2,3-diaminopropanoate---citrate ligase: ABE82_04640.
  2-[(L-Alanin-3-ylcarbamoyl)methyl]-2-hydroxybutanedioate => 2-[(2-Aminoethylcarbamoyl)methyl]-2-hydroxybutanedioate. 2-[(L-Alanin-3-ylcarbamoyl)methyl]-2-hydroxybutanedioate <=> 2-[(2-Aminoethylcarbamoyl)methyl]-2-hydroxybutanedioate + CO2 (R12309, EC 4.1.1.117). Catalysed by 2-[(L-alanin-3-ylcarbamoyl)methyl]-2-hydroxybutanedioate decarboxylase: ABE82_04655.
  2-[(2-Aminoethylcarbamoyl)methyl]-2-hydroxybutanedioate => 2-[(L-Alanin-3-ylcarbamoyl)methyl]-3-(2-aminoethylcarbamoyl)-2-hydroxypropanoate. ATP + 2-[(2-Aminoethylcarbamoyl)methyl]-2-hydroxybutanedioate + L-2,3-Diaminopropanoate <=> AMP + Diphosphate + 2-[(L-Alanin-3-ylcarbamoyl)methyl]-3-(2-aminoethylcarbamoyl)-2-hydroxypropanoate (R12311, EC 6.3.2.55). Catalysed by 2-[(L-alanin-3-ylcarbamoyl)methyl]-3-(2-aminoethylcarbamoyl)-2-hydroxypropanoate/diaminobutyryl-citryl-ethanolamine synthase: ABE82_04645.
  2-[(L-Alanin-3-ylcarbamoyl)methyl]-3-(2-aminoethylcarbamoyl)-2-hydroxypropanoate => Staphyloferrin B. ATP + 2-[(L-Alanin-3-ylcarbamoyl)methyl]-3-(2-aminoethylcarbamoyl)-2-hydroxypropanoate + 2-Oxoglutarate <=> AMP + Diphosphate + Staphyloferrin B (R12312, EC 6.3.2.56). Catalysed by staphyloferrin B/achromobactin synthase: ABE82_04660.
